Histidine metabolism in Acidithrix ferrooxidans Py F3
Subsystem of EMBL GEMs Acidithrix ferrooxidans Py F3, a genome-scale metabolic model of Acidithrix ferrooxidans Py F3. It holds 14 reactions and 13 genes.
The model file names no subsystems; reactions are grouped by the subsystem or pathway that their identifiers have in BiGG, VMH, KEGG or MetaCyc, so a group may be only a fragment of its pathway.

reaction | equation | compartment | EC | gene rule | PMID
PRPPS: Phosphoribosylpyrophosphate synthetase | ATP + Alpha-D-Ribose 5-phosphate <-> AMP + H+ + 5-Phospho-alpha-D-ribose 1-diphosphate | cytosol | 2.7.6.1 | WP_052605164.1 | -
ATPPRT: ATP phosphoribosyltransferase | ATP + 5-Phospho-alpha-D-ribose 1-diphosphate -> Diphosphate + 1-(5-Phosphoribosyl)-ATP | cytosol | 2.4.2.17 | WP_052606263.1 | -
PRATPP: Phosphoribosyl-ATP pyrophosphatase | H2O + 1-(5-Phosphoribosyl)-ATP -> H+ + Diphosphate + 1-(5-Phosphoribosyl)-AMP | cytosol | 3.6.1.31 | WP_052606523.1 | -
PRAMPC: Phosphoribosyl-AMP cyclohydrolase | H2O + 1-(5-Phosphoribosyl)-AMP -> 1-(5-Phosphoribosyl)-5-[(5-phosphoribosylamino)methylideneamino]imidazole-4-carboxamide | cytosol | 3.5.4.19 | WP_052606523.1 | -
PRMICI: 1-(5-phosphoribosyl)-5-[(5-phosphoribosylamino)methylideneamino)imidazole-4-carboxamide isomerase | 1-(5-Phosphoribosyl)-5-[(5-phosphoribosylamino)methylideneamino]imidazole-4-carboxamide <-> 5-[(5-phospho-1-deoxyribulos-1-ylamino)methylideneamino]-1-(5-phosphoribosyl)imidazole-4-carboxamide | cytosol | 5.3.1.16 | WP_052606508.1 | -
IG3PS: Imidazole-glycerol-3-phosphate synthase | L-Glutamine + 5-[(5-phospho-1-deoxyribulos-1-ylamino)methylideneamino]-1-(5-phosphoribosyl)imidazole-4-carboxamide -> 5-Amino-1-(5-Phospho-D-ribosyl)imidazole-4-carboxamide + D-erythro-1-(Imidazol-4-yl)glycerol 3-phosphate + L-Glutamate + H+ | cytosol | 4.1.3.- | WP_052606507.1 or WP_052606509.1 or (WP_052606507.1 and WP_052606509.1) | -
IGPDH: Imidazoleglycerol-phosphate dehydratase | D-erythro-1-(Imidazol-4-yl)glycerol 3-phosphate -> H2O + 3-(Imidazol-4-yl)-2-oxopropyl phosphate | cytosol | 4.2.1.19 | WP_052606510.1 | -
HSTPT: Histidinol-phosphate transaminase | L-Glutamate + 3-(Imidazol-4-yl)-2-oxopropyl phosphate -> 2-Oxoglutarate + L-Histidinol phosphate | cytosol | 2.6.1.9 | WP_082058760.1 | -
HISTP: Histidinol-phosphatase | H2O + L-Histidinol phosphate -> L-Histidinol + Phosphate | cytosol | 3.1.3.15 | - | -
HISTD: Histidinol dehydrogenase | H2O + L-Histidinol + 2 Nicotinamide adenine dinucleotide -> 3 H+ + L-Histidine + 2 Nicotinamide adenine dinucleotide - reduced | cytosol | 1.1.1.23 | WP_052606511.1 | -
HISDr: Histidase r | L-Histidine -> Ammonium + Urocanate | cytosol | 4.3.1.3 | WP_052604066.1 | -
URCN: Urocanase | H2O + Urocanate -> 4-Imidazolone-5-propanoate | cytosol | 4.2.1.49 | WP_052604068.1 | -
IZPN: Imidazolonepropionase | H2O + 4-Imidazolone-5-propanoate -> H+ + N-Formimidoyl-L-glutamate | cytosol | 3.5.2.7 | WP_052604069.1 | -
FGLU: Formimidoylglutamase | H+ + H2O + N-Formimidoyl-L-glutamate -> L-Glutamate + Formamide | cytosol | 3.5.3.8 | WP_052604070.1 | -

Genes: WP_052606263.1, WP_052604070.1, WP_052604066.1, WP_052606511.1, WP_082058760.1, WP_052606507.1, WP_052606509.1, WP_052606510.1, WP_052604069.1, WP_052606523.1, WP_052606508.1, WP_052605164.1, WP_052604068.1